A KEGG organism pathway
Organism: Martelella sp. AD-3 (Prokaryotes > Bacteria > Alphaproteobacteria > Martelella)
Derived from the reference map by orthology, which does not show that the pathway is active here.

[Reaction sequence 1 (genes listed for only part of it)]
Step 1: D-Glyceraldehyde 3-phosphate + Pyruvate <=> 1-Deoxy-D-xylulose 5-phosphate. Pyruvate + D-Glyceraldehyde 3-phosphate <=> 1-Deoxy-D-xylulose 5-phosphate + CO2 (R05636, EC 2.2.1.7). Catalysed by 1-deoxy-D-xylulose-5-phosphate synthase: AZF01_04975.
Step 2: 1-Deoxy-D-xylulose 5-phosphate => 2-C-Methyl-D-erythritol 4-phosphate. 2-C-Methyl-D-erythritol 4-phosphate + NADP+ <=> 1-Deoxy-D-xylulose 5-phosphate + NADPH + H+ (R05688, EC 1.1.1.267). Catalysed by 1-deoxy-D-xylulose-5-phosphate reductoisomerase: AZF01_14195.
Step 3: 2-C-Methyl-D-erythritol 4-phosphate => 4-(Cytidine 5'-diphospho)-2-C-methyl-D-erythritol. 2-C-Methyl-D-erythritol 4-phosphate + CTP <=> 4-(Cytidine 5'-diphospho)-2-C-methyl-D-erythritol + Diphosphate (R05633, EC 2.7.7.60). Catalysed by 2-C-methyl-D-erythritol 4-phosphate cytidylyltransferase / 2-C-methyl-D-erythritol 2,4-cyclodiphosphate synthase: ispDF (AZF01_10000).
Step 4: 4-(Cytidine 5'-diphospho)-2-C-methyl-D-erythritol => 2-Phospho-4-(cytidine 5'-diphospho)-2-C-methyl-D-erythritol. 4-(Cytidine 5'-diphospho)-2-C-methyl-D-erythritol + ATP <=> 2-Phospho-4-(cytidine 5'-diphospho)-2-C-methyl-D-erythritol + ADP (R05634, EC 2.7.1.148). Catalysed by 4-diphosphocytidyl-2-C-methyl-D-erythritol kinase: AZF01_00685.
Step 5: 2-Phospho-4-(cytidine 5'-diphospho)-2-C-methyl-D-erythritol => 2-C-Methyl-D-erythritol 2,4-cyclodiphosphate. 2-Phospho-4-(cytidine 5'-diphospho)-2-C-methyl-D-erythritol <=> 2-C-Methyl-D-erythritol 2,4-cyclodiphosphate + CMP (R05637, EC 4.6.1.12). Catalysed by 2-C-methyl-D-erythritol 4-phosphate cytidylyltransferase / 2-C-methyl-D-erythritol 2,4-cyclodiphosphate synthase: ispDF.
Step 6: 2-C-Methyl-D-erythritol 2,4-cyclodiphosphate => 1-Hydroxy-2-methyl-2-butenyl 4-diphosphate. 2-C-Methyl-D-erythritol 2,4-cyclodiphosphate + 2 Reduced ferredoxin <=> 1-Hydroxy-2-methyl-2-butenyl 4-diphosphate + H2O + 2 Oxidized ferredoxin (R08689, EC 1.17.7.1). Catalysed by (E)-4-hydroxy-3-methylbut-2-enyl-diphosphate synthase: ispG (AZF01_20270). Alternatively: 1-Hydroxy-2-methyl-2-butenyl 4-diphosphate + H2O + Oxidized flavodoxin <=> 2-C-Methyl-D-erythritol 2,4-cyclodiphosphate + Reduced flavodoxin (R10859, EC 1.17.7.3). Catalysed by (E)-4-hydroxy-3-methylbut-2-enyl-diphosphate synthase: ispG.
Step 7: 1-Hydroxy-2-methyl-2-butenyl 4-diphosphate => Isopentenyl diphosphate. 1-Hydroxy-2-methyl-2-butenyl 4-diphosphate + 2 Reduced ferredoxin + 2 H+ <=> Isopentenyl diphosphate + 2 Oxidized ferredoxin + H2O (R05884, EC 1.17.7.4). Catalysed by 4-hydroxy-3-methylbut-2-en-1-yl diphosphate reductase: AZF01_05100.
Step 8: Isopentenyl diphosphate <=> Dimethylallyl diphosphate. Reaction R01123. No gene is listed for this step.

[Reaction sequence 2 (genes listed for only part of it)]
Step 1: Dimethylallyl diphosphate + Isopentenyl diphosphate => Geranyl diphosphate. Dimethylallyl diphosphate + Isopentenyl diphosphate <=> Diphosphate + Geranyl diphosphate (R01658, EC 2.5.1.1). Catalysed by farnesyl diphosphate synthase: AZF01_16975.
Step 2: Geranyl diphosphate + Isopentenyl diphosphate => trans,trans-Farnesyl diphosphate. Geranyl diphosphate + Isopentenyl diphosphate <=> Diphosphate + trans,trans-Farnesyl diphosphate (R02003, EC 2.5.1.10). Catalysed by farnesyl diphosphate synthase: AZF01_16975.
Step 3: trans,trans-Farnesyl diphosphate + Isopentenyl diphosphate => Geranylgeranyl diphosphate. Reaction R02061. No gene is listed for this step.

[Further reactions]
* Acetyl-CoA <=> Acetoacetyl-CoA. 2 Acetyl-CoA <=> CoA + Acetoacetyl-CoA (R00238, EC 2.3.1.9). Catalysed by acetyl-CoA C-acetyltransferase: AZF01_22050, AZF01_03795.
* trans-Anhydromevalonate 5-phosphate => Isopentenyl phosphate. trans-Anhydromevalonate 5-phosphate <=> Isopentenyl phosphate + CO2 (R12895, EC 4.1.1.126). Catalysed by flavin prenyltransferase: AZF01_03605.
* 1-Hydroxy-2-methyl-2-butenyl 4-diphosphate => Dimethylallyl diphosphate. Dimethylallyl diphosphate + 2 Oxidized ferredoxin + H2O <=> 1-Hydroxy-2-methyl-2-butenyl 4-diphosphate + 2 Reduced ferredoxin + 2 H+ (R08210, EC 1.17.7.4). Catalysed by 4-hydroxy-3-methylbut-2-en-1-yl diphosphate reductase: AZF01_05100.
* trans,trans-Farnesyl diphosphate => di-trans,poly-cis-Undecaprenyl diphosphate. trans,trans-Farnesyl diphosphate + 8 Isopentenyl diphosphate <=> di-trans,poly-cis-Undecaprenyl diphosphate + 8 Diphosphate (R06447, EC 2.5.1.31). Catalysed by undecaprenyl diphosphate synthase: AZF01_08010.
* trans,trans-Farnesyl diphosphate => all-trans-Octaprenyl diphosphate. trans,trans-Farnesyl diphosphate + 5 Isopentenyl diphosphate <=> all-trans-Octaprenyl diphosphate + 5 Diphosphate (R09248, EC 2.5.1.90). Catalysed by octaprenyl-diphosphate synthase: AZF01_00675.

This pathway is Terpenoid backbone biosynthesis - Martelella sp. AD-3.
KEGG pathway maad00900
Class: Metabolism > Metabolism of terpenoids and polyketides
